Glycolysis / Gluconeogenesis - Pteronotus mesoamericanus (Parnell's mustached bat)
KEGG pathway ppam00010
Organism: Pteronotus mesoamericanus (Parnell's mustached bat) (Eukaryotes > Animals > Mammals > Chiroptera)
The steps and any description are KEGG's general ones. This genome's genes are matched to them by orthology.
Class: Metabolism > Carbohydrate metabolism

Glycolysis is the process of converting glucose into pyruvate and generating small amounts of ATP (energy) and NADH (reducing power). It is a central pathway that produces important precursor metabolites: six-carbon compounds of glucose-6P and fructose-6P and three-carbon compounds of glycerone-P, glyceraldehyde-3P, glycerate-3P, phosphoenolpyruvate, and pyruvate. Acetyl-CoA, another important precursor metabolite, is produced by oxidative decarboxylation of pyruvate. When the enzyme genes of this pathway are examined in completely sequenced genomes, the reaction steps of three-carbon compounds from glycerone-P to pyruvate form a conserved core module, which is found in almost all organisms and which sometimes contains operon structures in bacterial genomes. Gluconeogenesis is a synthesis pathway of glucose from noncarbohydrate precursors. It is essentially a reversal of glycolysis with minor variations of alternative paths.

[Glycolysis (Embden-Meyerhof pathway), glucose => pyruvate (module M00001, complete in this genome)]
(1) alpha-D-Glucose => alpha-D-Glucose 6-phosphate. ATP + alpha-D-Glucose <=> ADP + alpha-D-Glucose 6-phosphate (R01786, EC 2.7.1.1, 2.7.1.2). Catalysed by hexokinase: HK3 (129066336), HKDC1 (129069782), HK1 (129069925), HK2 (129086805); glucokinase: GCK (129068867). Alternatively: alpha-D-Glucose + ADP <=> alpha-D-Glucose 6-phosphate + AMP (R09085, EC 2.7.1.147). Catalysed by ADP-dependent glucokinase: ADPGK (129062918).
(2) alpha-D-Glucose 6-phosphate <=> D-Fructose 6-phosphate (R13199, EC 5.3.1.9). Catalysed by glucose-6-phosphate isomerase: GPI (129083175).
(3) D-Fructose 6-phosphate => D-Fructose 1,6-bisphosphate. ATP + D-Fructose 6-phosphate <=> ADP + D-Fructose 1,6-bisphosphate (R00756, EC 2.7.1.11). Catalysed by 6-phosphofructokinase 1: PFKL (129072815), PFKM (129084889), PFKP (129085272).
(4) D-Fructose 1,6-bisphosphate <=> Glycerone phosphate + D-Glyceraldehyde 3-phosphate (R01068, EC 4.1.2.13). Catalysed by fructose-bisphosphate aldolase, class I: ALDOC (129070142), ALDOA (129078065), ALDOB (129079382).
(5) Glycerone phosphate <=> D-Glyceraldehyde 3-phosphate. D-Glyceraldehyde 3-phosphate <=> Glycerone phosphate (R01015, EC 5.3.1.1). Catalysed by triosephosphate isomerase (TIM): TPI1 (129085053), 129085056.
(6) D-Glyceraldehyde 3-phosphate <=> 3-Phospho-D-glyceroyl phosphate. D-Glyceraldehyde 3-phosphate + Orthophosphate + NAD+ <=> 3-Phospho-D-glyceroyl phosphate + NADH + H+ (R01061, EC 1.2.1.12). Catalysed by glyceraldehyde 3-phosphate dehydrogenase (phosphorylating): GAPDH (129071426), 129076040, 129087985; glyceraldehyde-3-phosphate dehydrogenase (phosphorylating), spermatogenic: GAPDHS (129083090).
(7) 3-Phospho-D-glyceroyl phosphate <=> 3-Phospho-D-glycerate. ATP + 3-Phospho-D-glycerate <=> ADP + 3-Phospho-D-glyceroyl phosphate (R01512, EC 2.7.2.3). Catalysed by phosphoglycerate kinase: PGK1 (129065400), PGK2 (129067076), 129081790, 129085293.
(8) 3-Phospho-D-glycerate <=> 2-Phospho-D-glycerate. 2-Phospho-D-glycerate <=> 3-Phospho-D-glycerate (R01518, EC 5.4.2.11). Catalysed by 2,3-bisphosphoglycerate-dependent phosphoglycerate mutase: PGAM2 (129068938), PGAM1 (129077080); bisphosphoglycerate/phosphoglycerate mutase: BPGM (129062906).
(9) 2-Phospho-D-glycerate <=> Phosphoenolpyruvate. 2-Phospho-D-glycerate <=> Phosphoenolpyruvate + H2O (R00658, EC 4.2.1.11). Catalysed by enolase 1/2/3: ENO3 (129072349), ENO1 (129075683), 129076154, ENO2 (129085052), 129085057; enolase 4: ENO4 (129077051).
(10) Phosphoenolpyruvate => Pyruvate. ATP + Pyruvate <=> ADP + Phosphoenolpyruvate (R00200, EC 2.7.1.40). Catalysed by pyruvate kinase: PKM (129061789), 129078498, 129079822; pyruvate kinase isozymes R/L: PKLR (129062152).

[Gluconeogenesis, oxaloacetate => fructose-6P (module M00003, complete in this genome)]
(1) Oxaloacetate => Phosphoenolpyruvate. GTP + Oxaloacetate <=> GDP + Phosphoenolpyruvate + CO2 (R00431, EC 4.1.1.32). Catalysed by phosphoenolpyruvate carboxykinase (GTP): PCK1 (129070603), PCK2 (129074148). Alternatively: ITP + Oxaloacetate <=> IDP + Phosphoenolpyruvate + CO2 (R00726, EC 4.1.1.32). Catalysed by phosphoenolpyruvate carboxykinase (GTP): PCK1, PCK2.
(2) Phosphoenolpyruvate <=> 2-Phospho-D-glycerate. Reaction R00658 (ENO3, ENO1, 129076154, ENO2, 129085057, ENO4), as in step 9 of module M00001.
(3) 2-Phospho-D-glycerate <=> 3-Phospho-D-glycerate. Reaction R01518 (PGAM2, PGAM1, BPGM), as in step 8 of module M00001.
(4) 3-Phospho-D-glycerate <=> 3-Phospho-D-glyceroyl phosphate. Reaction R01512 (PGK1, PGK2, 129081790, 129085293), as in step 7 of module M00001.
(5) 3-Phospho-D-glyceroyl phosphate <=> D-Glyceraldehyde 3-phosphate. Reaction R01061 (GAPDH, 129076040, 129087985, GAPDHS), as in step 6 of module M00001.
(6) D-Glyceraldehyde 3-phosphate <=> Glycerone phosphate. Reaction R01015 (TPI1, 129085056), as in step 5 of module M00001.
(7) Glycerone phosphate + D-Glyceraldehyde 3-phosphate <=> D-Fructose 1,6-bisphosphate. Reaction R01068 (ALDOC, ALDOA, ALDOB), as in step 4 of module M00001.
(8) D-Fructose 1,6-bisphosphate => D-Fructose 6-phosphate. D-Fructose 1,6-bisphosphate + H2O <=> D-Fructose 6-phosphate + Orthophosphate (R00762, EC 3.1.3.11). Catalysed by fructose-1,6-bisphosphatase I: FBP2 (129082367), FBP1 (129082368).

[Pyruvate oxidation, pyruvate => acetyl-CoA (module M00307, complete in this genome)]
(1) Pyruvate + Thiamin diphosphate => 2-(alpha-Hydroxyethyl)thiamine diphosphate. Pyruvate + Thiamin diphosphate <=> 2-(alpha-Hydroxyethyl)thiamine diphosphate + CO2 (R00014, EC 1.2.4.1). Catalysed by pyruvate dehydrogenase E1 component subunit alpha: PDHA1 (129076931), PDHA2 (129085187); pyruvate dehydrogenase E1 component subunit beta: PDHB (129087923).
(2) 2-(alpha-Hydroxyethyl)thiamine diphosphate + Enzyme N6-(lipoyl)lysine <=> [Dihydrolipoyllysine-residue acetyltransferase] S-acetyldihydrolipoyllysine + Thiamin diphosphate (R03270, EC 1.2.4.1). Catalysed by pyruvate dehydrogenase E1 component subunit alpha: PDHA1, PDHA2; pyruvate dehydrogenase E1 component subunit beta: PDHB.
(3) [Dihydrolipoyllysine-residue acetyltransferase] S-acetyldihydrolipoyllysine <=> Acetyl-CoA + Enzyme N6-(dihydrolipoyl)lysine. Acetyl-CoA + Enzyme N6-(dihydrolipoyl)lysine <=> CoA + [Dihydrolipoyllysine-residue acetyltransferase] S-acetyldihydrolipoyllysine (R02569, EC 2.3.1.12). Catalysed by pyruvate dehydrogenase E2 component (dihydrolipoyllysine-residue acetyltransferase): DLAT (129085956).
Alternative to steps 1-3: Pyruvate => Acetyl-CoA. Pyruvate + CoA + NAD+ <=> Acetyl-CoA + CO2 + NADH + H+ (R00209, EC 1.2.1.104). Catalysed by pyruvate dehydrogenase E1 component subunit alpha: PDHA1, PDHA2; pyruvate dehydrogenase E1 component subunit beta: PDHB; dihydrolipoyl dehydrogenase: DLD (129063351); pyruvate dehydrogenase E2 component (dihydrolipoyllysine-residue acetyltransferase): DLAT.
(4) Enzyme N6-(dihydrolipoyl)lysine <=> Enzyme N6-(lipoyl)lysine. Enzyme N6-(dihydrolipoyl)lysine + NAD+ <=> Enzyme N6-(lipoyl)lysine + NADH + H+ (R07618, EC 1.8.1.4). Catalysed by dihydrolipoyl dehydrogenase: DLD.

[Further reactions]
alpha-D-Glucose <=> beta-D-Glucose (R01602, EC 5.1.3.3). Catalysed by aldose 1-epimerase: GALM (129067977).
beta-D-Glucose => beta-D-Glucose 6-phosphate. ATP + beta-D-Glucose <=> ADP + beta-D-Glucose 6-phosphate (R01600, EC 2.7.1.1, 2.7.1.2). Catalysed by hexokinase: HK3, HKDC1, HK1, HK2; glucokinase: GCK.
beta-D-Glucose <=> beta-D-Glucose 6-phosphate. beta-D-Glucose + ADP <=> beta-D-Glucose 6-phosphate + AMP (R09086, EC 2.7.1.147). Catalysed by ADP-dependent glucokinase: ADPGK.
alpha-D-Glucose 6-phosphate => alpha-D-Glucose. alpha-D-Glucose 6-phosphate + H2O <=> alpha-D-Glucose + Orthophosphate (R01788, EC 3.1.3.9). Catalysed by glucose-6-phosphatase: G6PC2 (129061695), G6PC3 (129086656), G6PC1 (129086886).
alpha-D-Glucose 6-phosphate <=> beta-D-Glucose 6-phosphate (R02739, EC 5.3.1.9). Catalysed by glucose-6-phosphate isomerase: GPI.
alpha-D-Glucose 6-phosphate <=> beta-D-Fructose 6-phosphate (R02740, EC 5.3.1.9). Catalysed by glucose-6-phosphate isomerase: GPI.
3-Phospho-D-glyceroyl phosphate <=> 2,3-Bisphospho-D-glycerate (R01662, EC 5.4.2.4). Catalysed by bisphosphoglycerate/phosphoglycerate mutase: BPGM.
2,3-Bisphospho-D-glycerate <=> 3-Phospho-D-glycerate. 2,3-Bisphospho-D-glycerate + Protein histidine <=> 3-Phospho-D-glycerate + Protein N(tau)-phospho-L-histidine (R01516, EC 5.4.2.11). Catalysed by bisphosphoglycerate/phosphoglycerate mutase: BPGM.
2,3-Bisphospho-D-glycerate => 2-Phospho-D-glycerate. 2,3-Bisphospho-D-glycerate + H2O <=> 2-Phospho-D-glycerate + Orthophosphate (R09532, EC 3.1.3.80). Catalysed by multiple inositol-polyphosphate phosphatase / 2,3-bisphosphoglycerate 3-phosphatase: MINPP1 (129069986).
Acetate => Acetyl-CoA. ATP + Acetate + CoA <=> AMP + Diphosphate + Acetyl-CoA (R00235, EC 6.2.1.1). Catalysed by acetyl-CoA synthetase: ACSS2 (129070750), 129081778, 129081781.
Acetaldehyde <=> Acetate. Acetaldehyde + NAD+ + H2O <=> Acetate + NADH + H+ (R00710, EC 1.2.1.3). Catalysed by aldehyde dehydrogenase (NAD+): ALDH3A2 (129068768), ALDH1B1 (129079409), ALDH16A1 (129082929), ALDH2 (129087308); aldehyde dehydrogenase family 9 member A1: ALDH9A1 (129082069); aldehyde dehydrogenase family 7 member A1: ALDH7A1 (129083866).
Acetaldehyde <=> Acetate. Acetaldehyde + NADP+ + H2O <=> Acetate + NADPH + H+ (R00711, EC 1.2.1.5). Catalysed by aldehyde dehydrogenase (NAD(P)+): ALDH3B1 (129068341), 129068343, ALDH3A1 (129068769).
(S)-Lactate <=> Pyruvate. (S)-Lactate + NAD+ <=> Pyruvate + NADH + H+ (R00703, EC 1.1.1.27). Catalysed by L-lactate dehydrogenase: 129061865, 129064564, 129067871, 129072809, 129080520, LDHAL6A (129080681), 129080760, 129081792, LDHB (129084983).
Ethanol <=> Acetaldehyde. Ethanol + NADP+ <=> Acetaldehyde + NADPH + H+ (R00746, EC 1.1.1.2). Catalysed by alcohol dehydrogenase (NADP+): AKR1A1 (129069398).
Ethanol <=> Acetaldehyde. Ethanol + NAD+ <=> Acetaldehyde + NADH + H+ (R00754, EC 1.1.1.1). Catalysed by S-(hydroxymethyl)glutathione dehydrogenase / alcohol dehydrogenase: 129085336; alcohol dehydrogenase 1/7: 129085333, 129085334; alcohol dehydrogenase 6: ADH6 (129085335).
D-Glucose 1-phosphate <=> alpha-D-Glucose 6-phosphate (R00959, EC 5.4.2.2). Catalysed by phosphoglucomutase: PGM1 (129070982), 129082189; phosphoglucomutase / phosphopentomutase: PGM2 (129077575).

[Compounds on the reference map, across all species]
Pyruvate; Acetyl-CoA; D-Glucose; Acetate; Oxaloacetate; Thiamin diphosphate; Phosphoenolpyruvate; Acetaldehyde; D-Fructose 6-phosphate; D-Glucose 1-phosphate; Glycerone phosphate; D-Glyceraldehyde 3-phosphate; (S)-Lactate; 3-Phospho-D-glycerate; beta-D-Glucose; 3-Phospho-D-glyceroyl phosphate; alpha-D-Glucose; D-Fructose 1,6-bisphosphate; Ethanol; 2-Phospho-D-glycerate; alpha-D-Glucose 6-phosphate; 2,3-Bisphospho-D-glycerate; beta-D-Glucose 6-phosphate; Salicin; 2-(alpha-Hydroxyethyl)thiamine diphosphate; Arbutin; Arbutin 6-phosphate; Salicin 6-phosphate; Enzyme N6-(lipoyl)lysine; Enzyme N6-(dihydrolipoyl)lysine; [Dihydrolipoyllysine-residue acetyltransferase] S-acetyldihydrolipoyllysine

[Modules complete in this genome]
Glycolysis, core module involving three-carbon compounds (M00002)
Gluconeogenesis, oxaloacetate => fructose-6P (M00003)
Glycolysis (Embden-Meyerhof pathway), glucose => pyruvate (M00001)
Pyruvate oxidation, pyruvate => acetyl-CoA (M00307)

[Related pathways]
Citrate cycle (TCA cycle); Pentose phosphate pathway; Starch and sucrose metabolism; Pyruvate metabolism; Propanoate metabolism
